Organism: Terasakiispira papahanaumokuakeensis. Proteins placed by automatic annotation (unreviewed entries).

Sub-pathway: AMP from IMP
Step 1 of 2: adenylosuccinate synthase (EC 6.3.4.4). Genes: purA (BFW38_01600, A0A1E2V618)
  IMP + L-aspartate + GTP = N(6)-(1,2-dicarboxyethyl)-AMP + GDP + phosphate + 2 H(+) [RHEA:15753]
Step 2 of 2: adenylosuccinate lyase (EC 4.3.2.2). Genes: BFW38_05880 (A0A1E2V851)
  (2S)-2-[5-amino-1-(5-phospho-beta-D-ribosyl)imidazole-4-carboxamido]succinate = 5-amino-1-(5-phospho-beta-D-ribosyl)imidazole-4-carboxamide + fumarate [RHEA:23920]
  N(6)-(1,2-dicarboxyethyl)-AMP = fumarate + AMP [RHEA:16853]

Pathway: AMP biosynthesis via de novo pathway (purine metabolism) in Terasakiispira papahanaumokuakeensis.
